Gluconeogenesis in Chania multitudinisentens RB-25

Genome GCF_000520015.2 (Gammaproteobacteria); 4 of 6 orthologous groups present.

- PpsA, Phosphoenolpyruvate synthase/pyruvate phosphate dikinase (COG0574; EC 2.7.9.1;EC 2.7.9.2): Z042_RS16665 (WP_024913038.1, 792 aa)
- PckA, Phosphoenolpyruvate carboxykinase, ATP-dependent (COG1866; EC 4.1.1.49): Z042_RS05720 (WP_024914408.1, 539 aa)
- Fbp, Fructose-1,6-bisphosphatase (COG0158; EC 3.1.3.11): Z042_RS01030 (WP_024912435.1, 334 aa)
- SuhB, Archaeal fructose-1,6-bisphosphatase (COG0483; EC 3.1.3.11): Z042_RS10270 (WP_024912252.1, 271 aa), Z042_RS10740 (WP_024913156.1, 267 aa)
Not found in this genome: PckG (COG1274), FbpC (COG3855)
